Malonyl-CoA biosynthesis in Aspergillus carbonarius ITEM 5010

Class: Lipid metabolism. Proteins placed by automatic annotation (unreviewed entries).

Sub-pathway: malonyl-CoA from acetyl-CoA
Step 1 of 1: biotin carboxylase (EC 6.3.4.14); acetyl-CoA carboxylase (EC 6.4.1.2). Genes: ASPCADRAFT_8702 (A0A1R3RD66)
  N(6)-biotinyl-L-lysyl-[protein] + hydrogencarbonate + ATP = N(6)-carboxybiotinyl-L-lysyl-[protein] + ADP + phosphate + H(+) [RHEA:13501]
  hydrogencarbonate + acetyl-CoA + ATP = malonyl-CoA + ADP + phosphate + H(+) [RHEA:11308]
